# Porphyrin metabolism - Sporolactobacillus terrae
KEGG pathway stea00860
Organism: Sporolactobacillus terrae (Prokaryotes > Bacteria > Bacilli > Sporolactobacillus)
The steps and any description are KEGG's general ones. This genome's genes are matched to them by orthology.
Class: Metabolism > Metabolism of cofactors and vitamins

Heme biosynthesis, bacteria, glutamyl-tRNA => coproporphyrin III => heme (module M00926, complete in this genome):
(1) L-Glutamyl-tRNA(Glu) => (S)-4-Amino-5-oxopentanoate. L-Glutamyl-tRNA(Glu) + NADPH + H+ <=> (S)-4-Amino-5-oxopentanoate + tRNA(Glu) + NADP+ (R04109, EC 1.2.1.70). Catalysed by glutamyl-tRNA reductase: C0679_04990.
(2) (S)-4-Amino-5-oxopentanoate => 5-Aminolevulinate. 5-Aminolevulinate <=> (S)-4-Amino-5-oxopentanoate (R02272, EC 5.4.3.8). Catalysed by glutamate-1-semialdehyde 2,1-aminomutase: C0679_02915, hemL (C0679_10030), C0679_11755.
(3) 5-Aminolevulinate => Porphobilinogen. 2 5-Aminolevulinate <=> Porphobilinogen + 2 H2O (R00036, EC 4.2.1.24). Catalysed by porphobilinogen synthase: C0679_05005.
(4) Porphobilinogen => Hydroxymethylbilane. 4 Porphobilinogen + H2O <=> Hydroxymethylbilane + 4 Ammonia (R00084, EC 2.5.1.61). Catalysed by hydroxymethylbilane synthase: C0679_04995.
(5) Hydroxymethylbilane => Uroporphyrinogen III. Hydroxymethylbilane <=> Uroporphyrinogen III + H2O (R03165, EC 4.2.1.75). Catalysed by uroporphyrinogen-III synthase: C0679_05000.
(6) Uroporphyrinogen III => Coproporphyrinogen III. Uroporphyrinogen III <=> Coproporphyrinogen III + 4 CO2 (R03197, EC 4.1.1.37). Catalysed by uroporphyrinogen decarboxylase: C0679_01400, C0679_05010.
(7) Coproporphyrinogen III => Coproporphyrin III. Coproporphyrinogen III + 3 Oxygen <=> Coproporphyrin III + 3 Hydrogen peroxide (R04178, EC 1.3.3.15). Catalysed by protoporphyrinogen/coproporphyrinogen III oxidase: hemG (C0679_01560).
(8) Coproporphyrin III => Fe-coproporphyrin III. Fe-coproporphyrin III + 2 H+ <=> Coproporphyrin III + Fe2+ (R11329, EC 4.99.1.9). Catalysed by protoporphyrin/coproporphyrin ferrochelatase: C0679_02085, hemH (C0679_05465).
(9) Fe-coproporphyrin III => Heme. Fe-coproporphyrin III + 2 Hydrogen peroxide <=> Heme + 2 CO2 + 4 H2O (R11522, EC 1.3.98.5). Catalysed by hydrogen peroxide-dependent heme synthase: C0679_14535.

Siroheme biosynthesis, glutamyl-tRNA => siroheme (module M00846, complete in this genome):
(1) L-Glutamyl-tRNA(Glu) => (S)-4-Amino-5-oxopentanoate. Reaction R04109 (C0679_04990), as in step 1 of module M00926.
(2) (S)-4-Amino-5-oxopentanoate => 5-Aminolevulinate. Reaction R02272 (C0679_02915, hemL, C0679_11755), as in step 2 of module M00926.
(3) 5-Aminolevulinate => Porphobilinogen. Reaction R00036 (C0679_05005), as in step 3 of module M00926.
(4) Porphobilinogen => Hydroxymethylbilane. Reaction R00084 (C0679_04995), as in step 4 of module M00926.
(5) Hydroxymethylbilane => Uroporphyrinogen III. Reaction R03165 (C0679_05000), as in step 5 of module M00926.
(6) Uroporphyrinogen III => Precorrin 2. 2 S-Adenosyl-L-methionine + Uroporphyrinogen III <=> 2 S-Adenosyl-L-homocysteine + Precorrin 2 (R03194, EC 2.1.1.107). Catalysed by uroporphyrin-III C-methyltransferase: cobA (C0679_12470).
(7) Precorrin 2 => Sirohydrochlorin. Precorrin 2 + NAD+ <=> Sirohydrochlorin + NADH + H+ (R03947, EC 1.3.1.76). Catalysed by precorrin-2 dehydrogenase: C0679_12460.
(8) Sirohydrochlorin => Siroheme. Siroheme + 2 H+ <=> Fe2+ + Sirohydrochlorin (R02864, EC 4.99.1.4). Catalysed by sirohydrochlorin ferrochelatase: C0679_12465.

Heme biosynthesis, plants and bacteria, glutamate => heme (module M00121, partly present):
(1) L-Glutamate => L-Glutamyl-tRNA(Glu). Reaction R05578. No gene is listed for this step.
(2) L-Glutamyl-tRNA(Glu) => (S)-4-Amino-5-oxopentanoate. Reaction R04109 (C0679_04990), as in step 1 of module M00926.
(3) (S)-4-Amino-5-oxopentanoate => 5-Aminolevulinate. Reaction R02272 (C0679_02915, hemL, C0679_11755), as in step 2 of module M00926.
(4) 5-Aminolevulinate => Porphobilinogen. Reaction R00036 (C0679_05005), as in step 3 of module M00926.
(5) Porphobilinogen => Hydroxymethylbilane. Reaction R00084 (C0679_04995), as in step 4 of module M00926.
(6) Hydroxymethylbilane => Uroporphyrinogen III. Reaction R03165 (C0679_05000), as in step 5 of module M00926.
(7) Uroporphyrinogen III => Coproporphyrinogen III. Reaction R03197 (C0679_01400, C0679_05010), as in step 6 of module M00926.
(8) Coproporphyrinogen III => Protoporphyrinogen IX. Reaction R03220 or R06895. No gene is listed for this step.
(9) Protoporphyrinogen IX => Protoporphyrin. Protoporphyrinogen IX + 3 Oxygen <=> Protoporphyrin + 3 Hydrogen peroxide (R03222, EC 1.3.3.4). Catalysed by protoporphyrinogen/coproporphyrinogen III oxidase: hemG.
(10) Protoporphyrin => Heme. Protoporphyrin + Fe2+ <=> Heme + 2 H+ (R00310, EC 4.98.1.1). Catalysed by protoporphyrin/coproporphyrin ferrochelatase: C0679_02085, hemH.

Further reactions:
  Cob(II)yrinate a,c diamide => Adenosyl cobyrinate a,c diamide. 2 ATP + 2 Cob(II)yrinate a,c diamide + [Reduced NADPH---hemoprotein reductase] <=> 2 Triphosphate + 2 Adenosyl cobyrinate a,c diamide + [Oxidized NADPH---hemoprotein reductase] (R12184, EC 2.5.1.17). Catalysed by cob(I)alamin adenosyltransferase: C0679_13295.
  Cob(I)yrinate a,c diamide => Adenosyl cobyrinate a,c diamide. Cob(I)yrinate a,c diamide + ATP <=> Adenosyl cobyrinate a,c diamide + Triphosphate (R05220, EC 2.5.1.17). Catalysed by cob(I)alamin adenosyltransferase: C0679_13295.
  Uroporphyrinogen I => Coproporphyrinogen I. Uroporphyrinogen I <=> Coproporphyrinogen I + 4 CO2 (R04972, EC 4.1.1.37). Catalysed by uroporphyrinogen decarboxylase: C0679_01400, C0679_05010.
  Fe2+ => Fe3+. Oxygen + 4 Fe2+ + 4 H+ <=> 4 Fe3+ + 2 H2O (R00078, EC 1.16.3.1). Catalysed by bacterioferritin: C0679_10875.
  Heme => Heme O. Heme + H2O + trans,trans-Farnesyl diphosphate <=> Heme O + Diphosphate (R07411, EC 2.5.1.141). Catalysed by heme o synthase: C0679_06180.
  Heme O => Heme A. Heme O + H2O + 2 Acceptor <=> Heme A + 2 Reduced acceptor (R07412, EC 1.17.99.9). Catalysed by heme a synthase: C0679_06170.
  Cob(I)alamin => Cobamide coenzyme. ATP + Cob(I)alamin <=> Triphosphate + Cobamide coenzyme (R01492, EC 2.5.1.17). Catalysed by cob(I)alamin adenosyltransferase: C0679_13295.
  Cobinamide => Adenosyl cobinamide. ATP + Cobinamide <=> Triphosphate + Adenosyl cobinamide (R07268, EC 2.5.1.17). Catalysed by cob(I)alamin adenosyltransferase: C0679_13295.

Modules complete in this genome:
  Siroheme biosynthesis, glutamyl-tRNA => siroheme (M00846)
  Heme biosynthesis, bacteria, glutamyl-tRNA => coproporphyrin III => heme (M00926)
